# Ubiquinone and other terpenoid-quinone biosynthesis - Pseudazoarcus pumilus
KEGG pathway atw00130
Organism: Pseudazoarcus pumilus (Prokaryotes > Bacteria > Betaproteobacteria > Pseudazoarcus)
Derived from the reference map by orthology, which does not show that the pathway is active here.
Class: Metabolism > Metabolism of cofactors and vitamins

Ubiquinone biosynthesis, prokaryotes, chorismate (+ polyprenyl-PP) => ubiquinol (module M00117, complete in this genome)
1. Chorismate <=> 4-Hydroxybenzoate. 4-Hydroxybenzoate + Pyruvate <=> Chorismate (R01302, EC 4.1.3.40). Catalysed by chorismate lyase: C0099_00600.
2. 4-Hydroxybenzoate + all-trans-Polyprenyl diphosphate => 4-Hydroxy-3-polyprenylbenzoate. all-trans-Polyprenyl diphosphate + 4-Hydroxybenzoate <=> 4-Hydroxy-3-polyprenylbenzoate + Diphosphate (R05000, EC 2.5.1.39). Catalysed by 4-hydroxybenzoate polyprenyltransferase: C0099_00605.
3. 4-Hydroxy-3-polyprenylbenzoate => 2-Polyprenylphenol. 2-Polyprenylphenol + CO2 <=> 4-Hydroxy-3-polyprenylbenzoate (R04985, EC 4.1.1.98). Catalysed by 4-hydroxy-3-polyprenylbenzoate decarboxylase: C0099_00620; flavin prenyltransferase: C0099_00925, C0099_09910.
4. 2-Polyprenylphenol => 2-Polyprenyl-6-hydroxyphenol. 2-Polyprenylphenol + NADPH + H+ + Oxygen <=> 2-Polyprenyl-6-hydroxyphenol + NADP+ + H2O (R08768, EC 1.14.13.240). Catalysed by 2-polyprenylphenol 6-hydroxylase: C0099_04665.
5. 2-Polyprenyl-6-hydroxyphenol => 2-Polyprenyl-6-methoxyphenol. 2-Polyprenyl-6-hydroxyphenol + S-Adenosyl-L-methionine <=> 2-Polyprenyl-6-methoxyphenol + S-Adenosyl-L-homocysteine (R08769, EC 2.1.1.222). Catalysed by 2-polyprenyl-6-hydroxyphenyl methylase / 3-demethylubiquinone-9 3-methyltransferase: C0099_06280.
6. 2-Polyprenyl-6-methoxyphenol => 2-Methoxy-6-all-trans-polyprenyl-1,4-benzoquinol. 2-Polyprenyl-6-methoxyphenol + Oxygen <=> 2-Methoxy-6-all-trans-polyprenyl-1,4-benzoquinol + H2O (R12658, EC 1.14.13.-). Catalysed by 2-octaprenyl-6-methoxyphenol hydroxylase: C0099_04020.
7. 2-Methoxy-6-all-trans-polyprenyl-1,4-benzoquinol => 5-Methoxy-2-methyl-3-(all-trans-polyprenyl)benzene-1,4-diol. S-Adenosyl-L-methionine + 2-Methoxy-6-all-trans-polyprenyl-1,4-benzoquinol <=> S-Adenosyl-L-homocysteine + 5-Methoxy-2-methyl-3-(all-trans-polyprenyl)benzene-1,4-diol (R09737, EC 2.1.1.201). Catalysed by demethylmenaquinone methyltransferase / 2-methoxy-6-polyprenyl-1,4-benzoquinol methylase: C0099_15310.
8. 5-Methoxy-2-methyl-3-(all-trans-polyprenyl)benzene-1,4-diol => 3-Demethylubiquinol. 5-Methoxy-2-methyl-3-(all-trans-polyprenyl)benzene-1,4-diol + Reduced acceptor + Oxygen <=> 3-Demethylubiquinol + Acceptor + H2O (R12067, EC 1.14.99.60). Catalysed by 3-demethoxyubiquinol 3-hydroxylase: C0099_07050.
9. 3-Demethylubiquinol => Ubiquinol. S-Adenosyl-L-methionine + 3-Demethylubiquinol <=> S-Adenosyl-L-homocysteine + Ubiquinol (R12657, EC 2.1.1.64). Catalysed by 2-polyprenyl-6-hydroxyphenyl methylase / 3-demethylubiquinone-9 3-methyltransferase: C0099_06280.

Further reactions
Demethylmenaquinol => Menaquinol. Demethylmenaquinol + S-Adenosyl-L-methionine <=> Menaquinol + S-Adenosyl-L-homocysteine (R09736, EC 2.1.1.163). Catalysed by demethylmenaquinone methyltransferase / 2-methoxy-6-polyprenyl-1,4-benzoquinol methylase: C0099_15310.
Phylloquinone => Phylloquinol. Phylloquinone + NADH + H+ <=> Phylloquinol + NAD+ (R03816, EC 1.6.5.2). Catalysed by NAD(P)H dehydrogenase (quinone): C0099_05450.
Links 2-Polyprenyl-3-methyl-6-methoxy-1,4-benzoquinone and 2-Polyprenyl-3-methyl-5-hydroxy-6-methoxy-1,4-benzoquinone. 2-Polyprenyl-3-methyl-6-methoxy-1,4-benzoquinone + Reduced acceptor + Oxygen <=> 2-Polyprenyl-3-methyl-5-hydroxy-6-methoxy-1,4-benzoquinone + Acceptor + H2O (R08775, EC 1.14.13.-). Catalysed by 3-demethoxyubiquinol 3-hydroxylase: C0099_07050.
Menaquinone => Menaquinol. Menaquinone + H+ + NADH <=> Menaquinol + NAD+ (R02964, EC 1.6.5.2). Catalysed by NAD(P)H dehydrogenase (quinone): C0099_05450.
2-Polyprenyl-6-methoxyphenol + Oxygen <=> 2-Polyprenyl-6-methoxy-1,4-benzoquinone + H2O (R08773, EC 1.14.13.-). Catalysed by 2-octaprenyl-6-methoxyphenol hydroxylase: C0099_04020.
2-Polyprenyl-6-methoxy-1,4-benzoquinone + S-Adenosyl-L-methionine <=> 2-Polyprenyl-3-methyl-6-methoxy-1,4-benzoquinone + S-Adenosyl-L-homocysteine (R08774). Catalysed by demethylmenaquinone methyltransferase / 2-methoxy-6-polyprenyl-1,4-benzoquinol methylase: C0099_15310.

Modules complete in this genome
Ubiquinone biosynthesis, prokaryotes, chorismate (+ polyprenyl-PP) => ubiquinol (M00117)
Ubiquinone biosynthesis, O2-independent, prokaryotes, chorismate (+ polyprenyl-PP) => ubiquinol (M00989)
